Carbohydrate-active enzymes of one genome, by CAZy family (locus or protein name [GenBank protein]).
Glycoside Hydrolases (GH) in 44 proteins; GlycosylTransferases (GT) in 23 proteins; Carbohydrate Esterases (CE) in 2 proteins; Carbohydrate-Binding Modules (CBM) in 7 proteins

GH1
  NCTC11815_01715 (BglA) [VEG22402.1]
GH2
  NCTC11815_00010 (LacZ) [VEG20754.1]
  NCTC11815_01601 (Lacz6) [VEG22291.1]
GH3
  NCTC11815_01979 (Bglb_3) [VEG22650.1]
  NCTC11815_01521 (Bglb_1) [VEG22218.1]
  NCTC11815_00681 (fragment) [VEG21403.1]
  NCTC11815_01975 (Bglb_2) [VEG22646.1]
  NCTC11815_00680 (YbbD) (fragment) [VEG21402.1]
GH5
  NCTC11815_01523 (CelC) [VEG22220.1]
  NCTC11815_01124 [VEG21829.1]
GH13
  NCTC11815_00497 (Mall_2) [VEG21223.1]
  NCTC11815_00098 (Mall_1) [VEG20838.1]
  NCTC11815_01929 (Mall_3) [VEG22601.1]
  NCTC11815_00264 (DexA) [VEG20997.1]
  NCTC11815_00104 (TreS) [VEG20844.1]
  NCTC11815_00309 (AmS) (fragment) [VEG21040.1]
  NCTC11815_00092 (GtfA) [VEG20832.1]
  NCTC11815_00842 [VEG21556.1]
GH13+CBM25+CBM41+CBM41+CBM48+GH13
  NCTC11815_00110 (PulA) [VEG20850.1]
GH20
  NCTC11815_01607 [VEG22297.1]
GH23
  NCTC11815_01172 [VEG21876.1]
GH25
  NCTC11815_01880 (AcM) [VEG22559.1]
GH32
  NCTC11815_01423 (SacA) [VEG22121.1]
GH33
  NCTC11815_00150 (NanA) [VEG20889.1]
GH36
  NCTC11815_00254 [VEG20987.1]
  NCTC11815_01934 (RafA) [VEG22606.1]
GH38
  NCTC11815_01128 (Mngb_1) [VEG21833.1]
  NCTC11815_01129 (Mngb_2) [VEG21834.1]
GH42
  NCTC11815_00466 (B-galIII) [VEG21193.1]
  NCTC11815_00378 (BgaB) [VEG21105.1]
GH43
  NCTC11815_01892 (fragment) [VEG22571.1]
GH77
  NCTC11815_01710 (Malq_2) [VEG22397.1]
  NCTC11815_00103 (Malq1) [VEG20843.1]
GH95
  NCTC11815_01390 [VEG22092.1]
GH112
  NCTC11815_01639 [VEG22328.1]
GH125
  NCTC11815_01119 [VEG21824.1]
GH127
  NCTC11815_00213 (fragment) [VEG20947.1]
GH129
  NCTC11815_00918 [VEG21631.1]
GH176
  NCTC11815_01840 [VEG22519.1]
GH184
  NCTC11815_00856 (Czcd2) [VEG21570.1]
GHnc
  NCTC11815_00414 [VEG21141.1]
GT2
  NCTC11815_01877 [VEG22556.1]
  NCTC11815_01592 (Kfoc_2) [VEG22285.1]
  NCTC11815_01426 (Glft1) [VEG22124.1]
  NCTC11815_00395 (Hyad_2) [VEG21122.1]
  NCTC11815_01966 (Hyad_3) [VEG22637.1]
  NCTC11815_00072 (Hyad_1) [VEG20814.1]
  NCTC11815_01867 (Wcaa5) [VEG22546.1]
  NCTC11815_01590 (IcaA) [VEG22283.1]
  NCTC11815_00201 (Kfoc_1) [VEG20935.1]
GT2+GT2+GT2
  NCTC11815_01870 (Kfoc_3) [VEG22549.1]
GT4
  NCTC11815_00920 (GlgA) [VEG21633.1]
  NCTC11815_00539 (MgtA) [VEG21265.1]
  NCTC11815_00029 (TreT) [VEG20771.1]
  NCTC11815_00391 (PimB) [VEG21118.1]
  NCTC11815_00390 [VEG21117.1]
GT28
  NCTC11815_01359 (MurG) [VEG22061.1]
GT35
  NCTC11815_00823 (Glgp_2) (fragment) [VEG21537.1]
  NCTC11815_00048 (Glgp_1) [VEG20790.1]
GT51
  NCTC11815_00155 (MrcA) [VEG20894.1]
  NCTC11815_00425 (PonA) [VEG21152.1]
GT119
  NCTC11815_01360 (Ftsw_2) [VEG22062.1]
  NCTC11815_00058 (Ftsw_1) [VEG20800.1]
GTnc
  NCTC11815_00702 [VEG21423.1]
CE9
  NCTC11815_00824 (Naga_1) [VEG21538.1]
  NCTC11815_01282 (Naga_2) [VEG21985.1]
CBM48+GH13
  NCTC11815_00727 (GlgX) [VEG21447.1]
  NCTC11815_00709 (GlgB) [VEG21430.1]
  NCTC11815_01707 (Glgx_2) [VEG22394.1]
CBM50
  NCTC11815_01372 [VEG22074.1]

This is Bifidobacterium breve NCTC11815.